AGORA2 Lactobacillus zeae DSM 20178 KCTC 3804: Butanoate metabolism
Organism: Lactobacillus zeae DSM 20178 KCTC 3804
3 reactions and 3 genes.
Reactions are grouped by the subsystem they have in other AGORA2 strains.

1. acetolactate decarboxylase (ACLDC), EC 4.1.1.5
   (S)-2-Acetolactate + H+ -> (R)-Acetoin + CO2  (cytoplasm)
   Genes: FD51_RS08030

2. butyrate---acetoacetate CoA-transferase (BCOAACT), EC 2.8.3.9
   Acetoacetate + Butanoyl-CoA <-> Acetoacetyl-CoA + Butyrate  (cytoplasm)
   Genes: FD51_RS11090

3. succinate-semialdehyde dehydrogenase (NAD), reversible (SSALxr), EC 1.2.1.16, 1.2.1.24
   H2O + NAD+ + Succinic semialdehyde <-> 2 H+ + NADH + Succinate  (cytoplasm)
   Genes: FD51_RS12110